FAD biosynthesis in Phenylobacterium parvum

Class: Cofactor biosynthesis. Proteins placed by automatic annotation (unreviewed entries).

Sub-pathway: FAD from FMN
Step 1 of 1: FAD synthase (EC 2.7.7.2); riboflavin kinase (EC 2.7.1.26). Genes: HYN04_01260 (A0A2Z3HT26)
  FMN + ATP + H(+) = FAD + diphosphate [RHEA:17237]
  riboflavin + ATP = FMN + ADP + H(+) [RHEA:14357]
